Organism: Caballeronia arationis. Proteins placed by automatic annotation (unreviewed entries).

Sub-pathway: XMP from IMP
Step 1 of 1: IMP dehydrogenase (EC 1.1.1.205). Genes: guaB (SAMN05446927_4811, A0A7Z7I8Z1)
  IMP + NAD(+) + H2O = XMP + NADH + H(+) [RHEA:11708]

Pathway: XMP biosynthesis via de novo pathway (purine metabolism) in Caballeronia arationis.
